Organism: Winslowiella iniecta. Proteins placed by automatic annotation (unreviewed entries).

Sub-pathway: (R,R)-butane-2,3-diol from pyruvate
Step 2 of 3: acetolactate decarboxylase (EC 4.1.1.5). Genes: NG42_16875 (A0A0L7TDA4)
  (2S)-2-acetolactate + H(+) = (R)-acetoin + CO2 [RHEA:21580]

Pathway: (R,R)-butane-2,3-diol biosynthesis (polyol metabolism) in Winslowiella iniecta.
